Response to Aluminum stress

Organism: Oryza brachyantha
Source: Plant Reactome R-OBR-9639136; GO: response to aluminum ion (GO:0010044)

Inferred computationally, by protein orthology, from the curated rice pathway; names of forms and residue numbers follow that pathway's proteins.

Parent pathway: Response to heavy metals

Steps (the source gives no order; links and order are inferred where one step's product is used by another):

(1) Influx of Al3+
Inputs: Al3+ [extracellular region]
Outputs: Al3+ [cytosol]
Catalyst: LOC102721802 [plasma membrane], aluminum ion transmembrane transporter activity
Where:
  Al3+ = aluminium(3+)
Leads to: step 2

(2) Sequesteration of Al
Inputs: Al3+ [cytosol]
Outputs: Al3+ [plant-type vacuole lumen]
Catalyst: OB03G41580 [plant-type vacuole membrane], ABC-type transporter activity

(3) Efflux of UDP-Glucose
Inputs: UDP-Glc [cytosol]
Outputs: UDP-Glc [extracellular region]
Catalyst: STAR1:STAR2 [plasma membrane], UDP-glucose transmembrane transporter activity
Where:
  UDP-Glc = UDP-alpha-D-glucose(2-)
  STAR1:STAR2 = complex of LOC102699320, OB05G11420

(4) Influx of Mg++
Inputs: Mg2+ [extracellular region]
Outputs: Mg2+ [cytosol]
Catalyst: OB01G47340 [plasma membrane], magnesium ion transmembrane transporter activity

(5) Efflux of citrate
Inputs: CIT [cytosol]
Outputs: CIT [extracellular region]
Catalyst: LOC102716350 [plasma membrane], citrate transmembrane transporter activity
Where:
  CIT = citrate(3-)

Members (6): LOC102699320, LOC102716350, LOC102721802, OB01G47340, OB03G41580, OB05G11420